DTDP-L-rhamnose biosynthesis in Salmonella enterica subsp. arizonae serovar 62:z4,z23:-

Class: Carbohydrate biosynthesis. Proteins placed by automatic annotation (unreviewed entries).

Member: dTDP-4-dehydrorhamnose reductase (EC 1.1.1.133). Genes: SARI_00799 (A9ML03)
  dTDP-beta-L-rhamnose + NADP(+) = dTDP-4-dehydro-beta-L-rhamnose + NADPH + H(+) [RHEA:21796]
